4-aminobutanoate degradation I

Organism: Nelumbo nucifera
Source: SacredlotusCyc enzyme list, placed on PMN pathways by enzyme name (computationally predicted pathway/genome database)

Reactions in order:
1. 4-aminobutanoate + 2-oxoglutarate => succinate semialdehyde + L-glutamate (EC 2.6.1.19; GABATRANSAM-RXN)
   enzyme: 4-aminobutyrate aminotransferase, encoded by LOC104599670
2. succinate semialdehyde + H2O + NAD+ => succinate + NADH + 2 H+ (EC 1.2.1.24; SUCCINATE-SEMIALDEHYDE-DEHYDROGENASE-RXN)
   enzyme: succinate semialdehyde dehydrogenase (NAD+), encoded by LOC104605350

Genes (2): LOC104599670, LOC104605350

Identifier: PWY-6535
Synonyms: γ-amino-butyrate shunt; GABA degradation; 4-aminobutyrate degradation I; 4-aminobutanoic acid degradation I
Pathway class: 4-Aminobutanoate Degradation
Part of: GABA shunt II
Linked pathways: 4-aminobutanoate -> putrescine degradation I -> putrescine degradation II; succinate -> TCA cycle I (prokaryotic)
Evidence in the reference record: experimental

Summary (from the reference record of this pathway):
General Background 4-aminobutanoate (GABA) is the major inhibitory neurotransmitter in the mammalian brain. Recent findings suggest that GABA has a role as a signal molecule in plants as well [PMID 15003233]. In animals and plants GABA is produced by the cytosolic enzyme glutamate decarboxylase. The most common path for GABA degradation involves transamination to succinate semialdehyde, followed by oxidation to succinate. Diiferent variants of both enzymes are known. The amino-group acceptor for the transamination can be either 2-oxoglutarate (e.g. in mammalian brain [PMID 13044808]) or pyruvate (e.g. in the plant Arabidopsis thaliana ler ). Different variants of the second enzyme, succinate semialdehyde dehydrogenase, were shown to possess different cofactor requirement, for either NAD+, NADP+, or NAD(P)+. The action of glutamate decarboxylase, γ-aminobutyrate aminotransferase and succinate semialdehyde dehydrogenase, combined, defines a short pathway known as the "GABA shunt", since it can channel glutamate into the TCA cycle I (prokaryotic), bypassing two steps of that cycle. While there is no evidence for a special role for GABA in bacteria, the capabillity to degrade it exists in many strains. GABA is present in the environment as a product of plant and animal tissue decay, and many bacteria can synthesize GABA as an intermediate in the degradation of putrescine (see putrescine degradation). The first indication for a bacterial pathway for GABA degradation was found in Pseudomonas fluorescens [PMID 13654294, 13654295]. While some organisms, like Pseudomonas fluorescens, can grow on GABA as the sole carbon and nitrogen source, others, such as Bacillus subtilis, can grow on it only as a nitrogen source [PMID 8951816, 12123465]. About This Pathway This variant of the pathway includes a 2-oxoglutarate-dependent 4-aminobutyrate transaminase and an NAD+-dependent dehydrogenase. This combination of enzymes has been documented in bacteria and animals and in some plants. The transaminase found in animals and bacteria utilizes 2-oxoglutarate (e.g. in mammalian brain [PMID 13044808]). While this form of enzyme appears to be a minor form in plants, studies of ripening tomatoes have shown that in this plant 2-oxoglutarate-dependent activity is significantly higher (4200 times) than pyruvate-dependent activity [PMID 18713763]. Regarding the hydrogenase, NAD-specific variant have been studied from many bacteria, fungi, plants and animals [PMID 6995433, 18713763, 3190233].
